Organism: Solanum tuberosum
Source: MapMan bin assignment (PLAZA 5.0)

Biosynthesis (145):
- PGSC0003DMG400023171
- LOC102592458 (probable bifunctional methylthioribulose-1-phosphate dehydratase/enolase-phosphatase E1 1)
- LOC102604045 (imidazole glycerol phosphate synthase hisHF, chloroplastic)
- LOC102588117 (D-3-phosphoglycerate dehydrogenase 3, chloroplastic-like)
- LOC102589744 (methionine gamma-lyase-like)
- LOC102595199 (serine acetyltransferase 1, chloroplastic)
- SHKA (Phospho-2-dehydro-3-deoxyheptonate aldolase 1, chloroplastic)
- LOC102595885 (homocysteine S-methyltransferase 2)
- PGSC0003DMG401005180
- LOC102578868 (tryptophan synthase beta chain 1-like)
- LOC102580455 (chorismate synthase 2, chloroplastic)
- LOC102583191 (mitochondrial arginine transporter BAC1)
- CGS2 (cystathionine gamma-synthase)
- LOC102592476 (phospho-2-dehydro-3-deoxyheptonate aldolase 2, chloroplastic-like)
- LOC102597587 (histidinol-phosphate aminotransferase, chloroplastic)
- LOC102606211 (dihydroxy-acid dehydratase, chloroplastic-like)
- SHKB (3-deoxy-D-arabino-heptulosonate 7-phosphate synthase)
- PGSC0003DMG400029836
- LOC102583061 (probable N-acetyl-gamma-glutamyl-phosphate reductase, chloroplastic)
- LOC102595737 (anthranilate synthase alpha subunit 2, chloroplastic-like)
- LOC102577576 (asparagine synthetase [glutamine-hydrolyzing])
- PGSC0003DMG401026767
- LOC102600915 (3-phosphoshikimate 1-carboxyvinyltransferase, chloroplastic)
- LOC102592345 (serine--glyoxylate aminotransferase)
- PGSC0003DMG400028409
- LOC102584425 (probable isoaspartyl peptidase/L-asparaginase 2)
- LOC102598178 (probable amino-acid acetyltransferase NAGS1, chloroplastic)
- LOC102601259 (bifunctional aspartate aminotransferase and glutamate/aspartate-prephenate aminotransferase)
- LOC102585983 (probable inactive shikimate kinase like 1, chloroplastic)
- LOC102599891 (1,2-dihydroxy-3-keto-5-methylthiopentene dioxygenase 1)
- LOC102596102 (argininosuccinate synthase, chloroplastic)
- LOC102602486 (arogenate dehydratase/prephenate dehydratase 2, chloroplastic-like)
- LOC102590492 (probable amino-acid acetyltransferase NAGS1, chloroplastic)
- LOC102594419 (anthranilate synthase alpha subunit 1, chloroplastic-like)
- LOC102600060 (isoaspartyl peptidase/L-asparaginase-like)
- LOC102581931 (4-hydroxy-tetrahydrodipicolinate synthase, chloroplastic-like)
- LOC102596899 (ATP phosphoribosyltransferase 2, chloroplastic)
- LOC102593561 (diaminopimelate decarboxylase 1, chloroplastic-like)
- LOC102582048 (isoaspartyl peptidase/L-asparaginase)
- LOC102586509 (serine acetyltransferase 5)
- LOC102599407 (omega-amidase, chloroplastic-like)
- LOC102581397 (carbamoyl-phosphate synthase large chain, chloroplastic)
- PGSC0003DMG400025643
- LOC102588606 (acetolactate synthase 1, chloroplastic-like)
- LOC102578565 (2-isopropylmalate synthase A)
- LOC102589179 (shikimate kinase, chloroplastic)
- LOC102580488 (serine hydroxymethyltransferase 4)
- PGSC0003DMG401025903
- LOC102578694 (acetylornithine aminotransferase, mitochondrial)
- LOC102579802 (arogenate dehydrogenase 2, chloroplastic-like)
- LOC102586564 (3-isopropylmalate dehydrogenase, chloroplastic-like)
- LOC102589347 (acetylglutamate kinase, chloroplastic)
- PGSC0003DMG400014663
- LOC102599157 (arogenate dehydratase/prephenate dehydratase 1, chloroplastic)
- LOC102602757 (branched-chain-amino-acid aminotransferase 2, chloroplastic-like)
- BCAT1
- LOC102577740 (cysteine synthase)
- LOC102580248 (D-3-phosphoglycerate dehydrogenase 3, chloroplastic-like)
- LOC102578660 (glutamate decarboxylase)
- LOC102595769 (ketol-acid reductoisomerase, chloroplastic)
- PGSC0003DMG400013675
- LOC102596235 (indole-3-glycerol phosphate synthase, chloroplastic-like)
- LOC102581476 (5'-methylthioadenosine/S-adenosylhomocysteine nucleosidase 2-like)
- LOC102594064 (acetolactate synthase 2, chloroplastic)
- LOC102596204 (methylthioribose-1-phosphate isomerase)
- LOC102592296 (tryptophan synthase alpha chain)
- PGSC0003DMG400017513
- LOC102578356 (bifunctional 3-dehydroquinate dehydratase/shikimate dehydrogenase, chloroplastic-like)
- LOC102582524 (serine hydroxymethyltransferase 4-like)
- LOC102601472 (methylthioribose kinase)
- PGSC0003DMG401011540
- LOC102591400 (phosphoserine aminotransferase 2, chloroplastic)
- LOC102604705 (carbamoyl-phosphate synthase small chain, chloroplastic-like)
- LOC102591549 (anthranilate phosphoribosyltransferase, chloroplastic-like)
- LOC102586102 (arginine biosynthesis bifunctional protein ArgJ, chloroplastic)
- PGSC0003DMG400028592
- LOC102591826 (threonine synthase, chloroplastic-like)
- LOC102600638 (homoserine kinase)
- LOC102596097 (3-isopropylmalate dehydratase small subunit 3-like)
- LOC102596301 (aspartate-semialdehyde dehydrogenase)
- LOC102597847 (LL-diaminopimelate aminotransferase, chloroplastic)
- LOC102601048 (ribose-phosphate pyrophosphokinase 4)
- LOC102589678 (carbamoyl-phosphate synthase small chain, chloroplastic-like)
- PGSC0003DMG400025134
- LOC102601054 (ketol-acid reductoisomerase, chloroplastic-like)
- LOC102588440 (5-methyltetrahydropteroyltriglutamate--homocysteine methyltransferase-like)
- PGSC0003DMG400036103
- LOC102599008 (omega-amidase, chloroplastic-like)
- LOC102598576 (ornithine carbamoyltransferase, chloroplastic)
- LOC102603398 (serine hydroxymethyltransferase 7-like)
- LOC102601609 (2-isopropylmalate synthase B)
- LOC102605877 (serine acetyltransferase 1, chloroplastic-like)
- LOC102591151 (D-3-phosphoglycerate dehydrogenase 1, chloroplastic-like)
- LOC102602969 (3-isopropylmalate dehydratase large subunit-like)
- LOC102588810 (tryptophan synthase beta chain 1)
- PGSC0003DMG400022764
- LOC102578683 (argininosuccinate lyase, chloroplastic)
- LOC102595762 (acetolactate synthase 2, chloroplastic-like)
- LOC102581296 (reactive Intermediate Deaminase A, chloroplastic)
- LOC102597995 (N-(5'-phosphoribosyl)anthranilate isomerase 1, chloroplastic-like)
- PGSC0003DMG400021283
- LOC102594516 (branched-chain-amino-acid aminotransferase 2, chloroplastic-like)
- LOC102589172 (bifunctional phosphatase IMPL2, chloroplastic)
- PGSC0003DMG400026536
- PGSC0003DMG400017891
- LOC102599197 (chorismate mutase 1, chloroplastic)
- PGSC0003DMG400021425
- LOC102589491 (chorismate synthase 1, chloroplastic)
- LOC102596625 (aspartokinase 2, chloroplastic-like)
- LOC102592473 (reactive Intermediate Deaminase A, chloroplastic-like)
- LOC102590258 (serine acetyltransferase 2-like)
- LOC102601157 (methionine S-methyltransferase)
- LOC102587991 (N-(5'-phosphoribosyl)anthranilate isomerase 1, chloroplastic-like)
- LOC102582563 (4-hydroxy-tetrahydrodipicolinate synthase, chloroplastic)
- LOC102603629 (phospho-2-dehydro-3-deoxyheptonate aldolase 2, chloroplastic-like)
- LOC102605317 (bifunctional 3-dehydroquinate dehydratase/shikimate dehydrogenase, chloroplastic-like)
- LOC102598775 (3-dehydroquinate synthase, chloroplastic)
- MS (methionine synthase)
- LOC102591304 (ornithine carbamoyltransferase, chloroplastic-like)
- LOC102594541 (delta-1-pyrroline-5-carboxylate synthase-like)
- ARD (acireductone dioxygenase)
- LOC102580346 (imidazoleglycerol-phosphate dehydratase)
- PGSC0003DMG401001552
- LOC102603093 (branched-chain-amino-acid aminotransferase 2, chloroplastic-like)
- PGSC0003DMG400042196
- LOC102600503 (acetolactate synthase small subunit 1, chloroplastic)
- PGSC0003DMG402001552
- LOC102598247 (probable bifunctional methylthioribulose-1-phosphate dehydratase/enolase-phosphatase E1 1)
- LOC102604859 (phosphoserine phosphatase, chloroplastic)
- LOC102601278 (methionine gamma-lyase)
- LOC102605098 (arogenate dehydrogenase 1, chloroplastic-like)
- TS (threonine synthase)
- LOC102581388 (glutamate decarboxylase)
- LOC102582143 (mitochondrial arginine transporter BAC1-like)
- LOC107061051 (histidine biosynthesis bifunctional protein hisIE, chloroplastic)
- LOC102588219 (3-phosphoshikimate 1-carboxyvinyltransferase 2)
- LOC102605445 (bifunctional aspartokinase/homoserine dehydrogenase 1, chloroplastic-like)
- LOC102583281 (1-(5-phosphoribosyl)-5-[(5-phosphoribosylamino)methylideneamino] imidazole-4-carboxamide isomerase, chloroplastic)
- LOC102599370 (arogenate dehydratase/prephenate dehydratase 6, chloroplastic-like)
- LOC102601418 (alanine aminotransferase 2-like)
- LOC102589786 (chorismate mutase 2)
- LOC102606053 (anthranilate phosphoribosyltransferase, chloroplastic-like)
- LOC102595383 (homocysteine S-methyltransferase 2-like)
- LOC102587993 (arogenate dehydrogenase 2, chloroplastic-like)
- LOC102593772 (pyrroline-5-carboxylate reductase)

Degradation (75):
BCAT1, PGSC0003DMG401011540, PGSC0003DMG400017604, LOC102588273, LOC102577840, LOC102600793, PGSC0003DMG400005443, LOC102605442, LOC102583664, LOC102592946, PGSC0003DMG400004608, LOC102597977, LOC102590152, PGSC0003DMG400005444, LOC102598851, PGSC0003DMG400001246, LOC102601702, LOC102601278, PGSC0003DMG401015935, LOC102594238, LOC102589539, LOC102586162, LOC102599305, PGSC0003DMG400015514, LOC102587414,
LOC102589744, PGSC0003DMG400021425, LOC102578149, LOC102600078, LOC102596238, TD, LOC102594516, PGSC0003DMG400011330, PGSC0003DMG402015935, PGSC0003DMG400014944, LOC102579798, LOC102578536, PGSC0003DMG400035067, LOC102597871, PGSC0003DMG400002037, PGSC0003DMG400018357, PGSC0003DMG400010050, LOC102606353, PGSC0003DMG400001100, LOC102584035, LOC102603093, LOC102599245, PGSC0003DMG400026819, LOC102604167, LOC102599962,
LOC102580777, PGSC0003DMG400018359, LOC102578507, PGSC0003DMG400007053, PGSC0003DMG400002301, LOC102584172, LOC102600700, LOC102598345, LOC102592163, LOC102602757, LOC102587785, PGSC0003DMG400024281, LOC102589983, LOC102580311, LOC102606407, LOC102594104, LOC102588923, LOC102601763, LOC102593841, LOC102597786, LOC102593918, PGSC0003DMG400014863, LOC102604357, LOC102586140, LOC102586950

Racemization (4):
- LOC102595236 (serine racemase-like)
- LOC102605212 (serine racemase-like)
- LOC102606119 (uncharacterized isomerase BH0283-like)
- PGSC0003DMG400047054

MapMan bin: Amino acid metabolism
Identifier: 4
Child terms with annotated genes: Amino acid metabolism > biosynthesis (145); Amino acid metabolism > degradation (75); Amino acid metabolism > amino acid racemization (4)
